L-methionine biosynthesis via salvage pathway in Ignicoccus hospitalis KIN4/I

Class: Amino-acid biosynthesis. Proteins placed by automatic annotation (unreviewed entries).

Sub-pathway: S-methyl-5-thio-alpha-D-ribose 1-phosphate from S-methyl-5'-thioadenosine (phosphorylase route)
Step 1 of 1: S-methyl-5'-thioadenosine phosphorylase (EC 2.4.2.28). Genes: mtnP (Igni_1103, A8ABH8)
  S-methyl-5'-thioadenosine + phosphate = 5-(methylsulfanyl)-alpha-D-ribose 1-phosphate + adenine [RHEA:11852]
